A KEGG organism pathway
Organism: Mycobacterium florentinum (Prokaryotes > Bacteria > Actinomycetota > Mycobacterium)
Derived from the reference map by orthology, which does not show that the pathway is active here.

Reactions:
- (6Z,9Z,12Z,15Z,18Z,21Z)-Tetracosahexaenoyl-CoA => (2E,6Z,9Z,12Z,15Z,18Z,21Z)-Tetracosaheptaenoyl-CoA. (6Z,9Z,12Z,15Z,18Z,21Z)-Tetracosahexaenoyl-CoA + Oxygen <=> (2E,6Z,9Z,12Z,15Z,18Z,21Z)-Tetracosaheptaenoyl-CoA + Hydrogen peroxide (R07934, EC 1.3.3.6). Catalysed by acyl-CoA oxidase: MFLOJ_54100.
- (6Z,9Z,12Z,15Z,18Z)-Tetracosapentaenoyl-CoA => (2E,6Z,9Z,12Z,15Z,18Z)-Tetracosahexaenoyl-CoA. (6Z,9Z,12Z,15Z,18Z)-Tetracosapentaenoyl-CoA + Oxygen <=> (2E,6Z,9Z,12Z,15Z,18Z)-Tetracosahexaenoyl-CoA + Hydrogen peroxide (R07950, EC 1.3.3.6). Catalysed by acyl-CoA oxidase: MFLOJ_54100.
- Palmitoyl-CoA => Hexadecanoic acid. Palmitoyl-CoA + H2O <=> CoA + Hexadecanoic acid (R01274, EC 3.1.2.20). Catalysed by acyl-CoA thioesterase II: tesB2 (MFLOJ_13050).
- Octadecanoyl-[acyl-carrier protein] => Oleoyl-[acyl-carrier protein]. Octadecanoyl-[acyl-carrier protein] + 2 Reduced ferredoxin + Oxygen + 2 H+ <=> Oleoyl-[acyl-carrier protein] + 2 Oxidized ferredoxin + 2 H2O (R03370, EC 1.14.19.2). Catalysed by acyl-[acyl-carrier protein] desaturase: desA1 (MFLOJ_42660); acyl-[acyl-carrier protein] desaturase: desA2 (MFLOJ_47350).
- Links Stearoyl-CoA and Oleoyl-CoA. Stearoyl-CoA + NADPH + H+ + Oxygen <=> Oleoyl-CoA + NADP+ + 2 H2O (R12048, EC 1.14.19.-). Catalysed by NADPH-dependent stearoyl-CoA 9-desaturase: desA3_2 (MFLOJ_21690).

The pathway described above: Biosynthesis of unsaturated fatty acids - Mycobacterium florentinum
KEGG pathway mfj01040
Class: Metabolism > Lipid metabolism
